Type VI secretion system in Methyloradius palustris Zm11

Genome GCF_019703875.1 (Betaproteobacteria); 1 of 25 orthologous groups present.

- Fha1, Type VI secretion system component, contains N-terminal FHA domain (COG3456): ZMTM_RS05605 (WP_221765319.1, 632 aa)
Not found in this genome: TssA (COG3515), TssB (COG3516), TssC (COG3517), TssD (COG3157), TssE (COG3518), TssF (COG3519), TssG (COG3520), TssI (COG3501), TssJ (COG3521), TssK (COG3522), TssL (COG3455), TssM (COG3523), TssN (COG6047), TssO (COG6048), PAAR (COG4104), TagF (COG3913), TagJ (COG4455), TagO (COG6040), Tai4 (COG6045), Tsi6 (COG6042), Tsi6 (COG6043), TsiV (COG6046), Tae4 (COG6044), VasL (COG6041)
